Siroheme biosynthesis in Thermoleophilum album

Class: Porphyrin-containing compound metabolism. Proteins placed by automatic annotation (unreviewed entries).

Sub-pathway: sirohydrochlorin from precorrin-2
Step 1 of 1: precorrin-2 dehydrogenase (EC 1.3.1.76). Genes: SAMN02745716_0729 (A0A1H6FKD7)
  precorrin-2 + NAD(+) = sirohydrochlorin + NADH + 2 H(+) [RHEA:15613]
